Organism: Pan troglodytes

Receptors in cell-cell communication lists:
1. NPY1R: listed by ConnectomeDB2025; inferred from the human pair; PMID 15966750
2. NPY2R (Neuropeptide Y receptor type 2): listed by ConnectomeDB2025; inferred from the human pair; PMID 15966750
3. NPY4R: listed by ConnectomeDB2025; inferred from the human pair; PMID 16807358, 7592911, 8643460
4. NPY5R: listed by ConnectomeDB2025; inferred from the human pair; PMID 8824284

Ligand: PPY